# Protein homeostasis > ubiquitin-proteasome system > N-degron pathways > Ac/N-degron pathway > Doa10 E3 ubiquitin ligase complex > E2 ubiquitin-conjugating component Ubc33/34

Organism: Helianthus annuus
Source: MapMan bin assignment (PLAZA 5.0)

Genes assigned to this bin (1):
- HanXRQChr09g0277281

Identifier: 19.2.1.1.1.3
Parent bin: Protein homeostasis > ubiquitin-proteasome system > N-degron pathways > Ac/N-degron pathway > Doa10 E3 ubiquitin ligase complex
